Organism: Halorussus pelagicus RC-68, genome GCF_004087835.1 (Euryarchaeota); 3 of 4 orthologous groups of one pathway present.

- SerA, Phosphoglycerate dehydrogenase (COG0111; EC 1.1.1.95): EP007_RS01760 (WP_128476011.1, 319 aa), EP007_RS06605 (WP_128476893.1, 528 aa), EP007_RS08770 (WP_128477294.1, 309 aa)
  (2R)-3-phosphoglycerate + NAD(+) = 3-phosphooxypyruvate + NADH + H(+)
- SerB, Phosphoserine phosphatase (COG0560; EC 3.1.3.3): EP007_RS05570 (WP_128476707.1, 212 aa)
  (1) O-phospho-L-serine + H2O = L-serine + phosphate. (2) O-phospho-D-serine + H2O = D-serine + phosphate
- GlyA, Glycine/serine hydroxymethyltransferase (COG0112; EC 2.1.2.1): EP007_RS02300 (WP_128476111.1, 415 aa)
  (6R)-5,10-methylene-5,6,7,8-tetrahydrofolate + glycine + H2O = (6S)-5,6,7,8-tetrahydrofolate + L-serine
Not found in this genome: SerC (COG1932)

Pathway or system: Serine biosynthesis.
